# Inositol phosphate metabolism - Methanocella arvoryzae
KEGG pathway rci00562
Organism: Methanocella arvoryzae (Prokaryotes > Archaea > Methanobacteriota > Methanocella)
Projected from a reference pathway through KEGG orthologs, so not all of it need apply to this organism.
Class: Metabolism > Carbohydrate metabolism

[Reactions]
* 1D-myo-Inositol 3-phosphate => myo-Inositol. 1D-myo-Inositol 3-phosphate + H2O <=> myo-Inositol + Orthophosphate (R01187, EC 3.1.3.25). Catalysed by myo-inositol-1(or 4)-monophosphatase: suhB (RRC40).
* Inositol 1-phosphate => myo-Inositol. Inositol 1-phosphate + H2O <=> myo-Inositol + Orthophosphate (R01185, EC 3.1.3.25). Catalysed by myo-inositol-1(or 4)-monophosphatase: suhB.
* Glycerone phosphate => D-Glyceraldehyde 3-phosphate. D-Glyceraldehyde 3-phosphate <=> Glycerone phosphate (R01015, EC 5.3.1.1). Catalysed by triosephosphate isomerase (TIM): tpi (RCIX770).
* myo-Inositol 4-phosphate => myo-Inositol. myo-Inositol 4-phosphate + H2O <=> myo-Inositol + Orthophosphate (R01186, EC 3.1.3.25). Catalysed by myo-inositol-1(or 4)-monophosphatase: suhB.
